IMP biosynthesis via de novo pathway in Roseateles aquatilis

Class: Purine metabolism. Proteins placed by automatic annotation (unreviewed entries).

Sub-pathway: IMP from 5-formamido-1-(5-phospho-D-ribosyl)imidazole-4-carboxamide
Step 1 of 1: IMP cyclohydrolase (EC 3.5.4.10); phosphoribosylaminoimidazolecarboxamide formyltransferase (EC 2.1.2.3). Genes: purH (CDN99_04520, A0A246JME6)
  IMP + H2O = 5-formamido-1-(5-phospho-D-ribosyl)imidazole-4-carboxamide [RHEA:18445]
  (6R)-10-formyltetrahydrofolate + 5-amino-1-(5-phospho-beta-D-ribosyl)imidazole-4-carboxamide = 5-formamido-1-(5-phospho-D-ribosyl)imidazole-4-carboxamide + (6S)-5,6,7,8-tetrahydrofolate [RHEA:22192]

Sub-pathway: N(1)-(5-phospho-D-ribosyl)glycinamide from 5-phospho-alpha-D-ribose 1-diphosphate
Step 1 of 2: amidophosphoribosyltransferase (EC 2.4.2.14). Genes: purF (CDN99_24810, A0A246IWD9)
  5-phospho-beta-D-ribosylamine + L-glutamate + diphosphate = 5-phospho-alpha-D-ribose 1-diphosphate + L-glutamine + H2O [RHEA:14905]
Step 2 of 2: phosphoribosylamine--glycine ligase (EC 6.3.4.13). Genes: purD (CDN99_09395, A0A246JFR7)
  5-phospho-beta-D-ribosylamine + glycine + ATP = N(1)-(5-phospho-beta-D-ribosyl)glycinamide + ADP + phosphate + H(+) [RHEA:17453]

Sub-pathway: N(2)-formyl-N(1)-(5-phospho-D-ribosyl)glycinamide from N(1)-(5-phospho-D-ribosyl)glycinamide (10-formyl THF route)
Step 1 of 1: phosphoribosylglycinamide formyltransferase 1 (EC 2.1.2.2). Genes: purN (CDN99_00040, A0A246JKC0)
  N(1)-(5-phospho-beta-D-ribosyl)glycinamide + (6R)-10-formyltetrahydrofolate = N(2)-formyl-N(1)-(5-phospho-beta-D-ribosyl)glycinamide + (6S)-5,6,7,8-tetrahydrofolate + H(+) [RHEA:15053]

Sub-pathway: 5-amino-1-(5-phospho-D-ribosyl)imidazole from N(2)-formyl-N(1)-(5-phospho-D-ribosyl)glycinamide
Step 1 of 2: phosphoribosylformylglycinamidine synthase (EC 6.3.5.3). Genes: purL (CDN99_11205, A0A246JER4)
  N(2)-formyl-N(1)-(5-phospho-beta-D-ribosyl)glycinamide + L-glutamine + ATP + H2O = 2-formamido-N(1)-(5-O-phospho-beta-D-ribosyl)acetamidine + L-glutamate + ADP + phosphate + H(+) [RHEA:17129]
Step 2 of 2: phosphoribosylformylglycinamidine cyclo-ligase (EC 6.3.3.1). Genes: CDN99_01545 (A0A246JKN3)
  2-formamido-N(1)-(5-O-phospho-beta-D-ribosyl)acetamidine + ATP = 5-amino-1-(5-phospho-beta-D-ribosyl)imidazole + ADP + phosphate + H(+) [RHEA:23032]

Sub-pathway: 5-amino-1-(5-phospho-D-ribosyl)imidazole-4-carboxylate from 5-amino-1-(5-phospho-D-ribosyl)imidazole (N5-CAIR route)
Step 1 of 2: 5-(carboxyamino)imidazole ribonucleotide synthase (EC 6.3.4.18). Genes: purK (CDN99_13890, A0A246JD55)
  5-amino-1-(5-phospho-beta-D-ribosyl)imidazole + hydrogencarbonate + ATP = 5-carboxyamino-1-(5-phospho-D-ribosyl)imidazole + ADP + phosphate + 2 H(+) [RHEA:19317]
Step 2 of 2: 5-(carboxyamino)imidazole ribonucleotide mutase (EC 5.4.99.18). Genes: purE (CDN99_13895, A0A246JDH4)
  5-carboxyamino-1-(5-phospho-D-ribosyl)imidazole + H(+) = 5-amino-1-(5-phospho-D-ribosyl)imidazole-4-carboxylate [RHEA:13193]

Sub-pathway: 5-amino-1-(5-phospho-D-ribosyl)imidazole-4-carboxamide from 5-amino-1-(5-phospho-D-ribosyl)imidazole-4-carboxylate
Step 1 of 2: phosphoribosylaminoimidazolesuccinocarboxamide synthase (EC 6.3.2.6). Genes: purC (CDN99_13970, A0A246JCZ8)
  5-amino-1-(5-phospho-D-ribosyl)imidazole-4-carboxylate + L-aspartate + ATP = (2S)-2-[5-amino-1-(5-phospho-beta-D-ribosyl)imidazole-4-carboxamido]succinate + ADP + phosphate + 2 H(+) [RHEA:22628]
Step 2 of 2: adenylosuccinate lyase (EC 4.3.2.2). Genes: CDN99_16130 (A0A246J764)
  N(6)-(1,2-dicarboxyethyl)-AMP = fumarate + AMP [RHEA:16853]
  (2S)-2-[5-amino-1-(5-phospho-beta-D-ribosyl)imidazole-4-carboxamido]succinate = 5-amino-1-(5-phospho-beta-D-ribosyl)imidazole-4-carboxamide + fumarate [RHEA:23920]

Sub-pathway: formate from 10-formyl-5,6,7,8-tetrahydrofolate
Step 1 of 1: formyltetrahydrofolate deformylase (EC 3.5.1.10). Genes: purU (CDN99_18870, A0A246J4Y0)
  (6R)-10-formyltetrahydrofolate + H2O = (6S)-5,6,7,8-tetrahydrofolate + formate + H(+) [RHEA:19833]
